Reactions with no subsystem in Campylobacter coli BFR CA 9557
Subsystem of AGORA2 Campylobacter coli BFR CA 9557, a genome-scale metabolic model of Campylobacter coli BFR CA 9557, version 2.01. It holds 12 reactions and 6 genes.

1. ATP synthase (four protons for one ATP), periplasmatic (ATPS4pp)
   ADP [cytosol] + 4 H+ [periplasm] + phosphate [cytosol] → ATP [cytosol] + H2O [cytosol] + 3 H+ [cytosol]

2. cytochrome oxidase bd (ubiquinol-8: 2 protons), periplasmatic (CYTBDpp)
   2 H+ [cytosol] + 0.5 O2 [cytosol] + Ubiquinol-8 [cytosol] → H2O [cytosol] + 2 H+ [periplasm] + Ubiquinone-8 [cytosol]

3. hydrogenase (ubiquinone-8: 2 protons), periplasmatic (HYD1pp)
   Hydrogen [cytosol] + 2 H+ [cytosol] + Ubiquinone-8 [cytosol] → 2 H+ [periplasm] + Ubiquinol-8 [cytosol]

4. Hydrogenase (Demethylmenaquinone-8: 2 protons) (HYD3), EC 1.12.99.6
   2-Demethylmenaquinone 8 + Hydrogen → 2-Demethylmenaquinol 8  (cytosol)
   Genes: unknown gene and Campylobacter_coli_BFR_CA_9557__.RAST.CDS.1777

5. NADH dehydrogenase (ubiquinone-8 & 3.5 protons), periplasmatic (NADH6pp)
   4.5 H+ [cytosol] + NADH [cytosol] + Ubiquinone-8 [cytosol] → 3.5 H+ [periplasm] + NAD+ [cytosol] + Ubiquinol-8 [cytosol]

6. Nitrate reductase (Ubiquinol-8), periplasmatic (NO3R1pp)
   2 H+ [cytosol] + Nitrate [cytosol] + Ubiquinol-8 [cytosol] → H2O [cytosol] + 2 H+ [periplasm] + Nitrite [cytosol] + Ubiquinone-8 [cytosol]

7. Cytochrome c nitrite reductase (NTRIR5), EC 1.7.2.2
   6 Ferricytochrome c + 2 H2O + Ammonium ⇌ 6 Ferrocytochrome C + 8 H+ + Nitrite  (cytosol)
   Genes: Campylobacter_coli_BFR_CA_9557__.RAST.CDS.1738

8. cytochrome-c oxidase (2 protons) (CYO1b), EC 1.9.3.1
   2 Ferrocytochrome C + 2 H+ + 0.5 O2 → 2 Ferricytochrome c + H2O  (cytosol)
   Genes: Campylobacter_coli_BFR_CA_9557__.RAST.CDS.36 or Campylobacter_coli_BFR_CA_9557__.RAST.CDS.37 or Campylobacter_coli_BFR_CA_9557__.RAST.CDS.38 or Campylobacter_coli_BFR_CA_9557__.RAST.CDS.39

9. cytochrome oxidase bd (menaquinol-8: 2 protons), periplasmatic (CYTBD2pp)
   2 H+ [cytosol] + Menaquinol 8 [cytosol] + 0.5 O2 [cytosol] → H2O [cytosol] + 2 H+ [periplasm] + Menaquinone 8 [cytosol]

10. Hydrogenase (menaquinone8: 2 protons), periplasmatic (HYD2pp)
   Hydrogen [cytosol] + 2 H+ [cytosol] + Menaquinone 8 [cytosol] → 2 H+ [periplasm] + Menaquinol 8 [cytosol]

11. Nitrate reductase (Menaquinol-8), periplasmatic (NO3R2pp)
   2 H+ [cytosol] + Menaquinol 8 [cytosol] + Nitrate [cytosol] → H2O [cytosol] + 2 H+ [periplasm] + Menaquinone 8 [cytosol] + Nitrite [cytosol]

12. bio1
   0.0030965 10-Formyltetrahydrofolate + 0.0030965 2-Demethylmenaquinone 8 + 0.0030965 5-Methyltetrahydrofolate + 0.0030965 acyl carrier protein + 0.025011 Peptidoglycan polymer (n subunits) + 0.0030965 Adenosylcobalamin + 0.42793 L-alanine + 0.0030965 S-Adenosyl-L-methionine + 0.2467 L-arginine + 0.20083 L-asparagine + 0.20083 L-aspartate + 40.1102 ATP + 0.0030965 calcium(2+) + 0.0030965 Chloride + 0.010648 cardiolipin (tetraoctadecanoyl, n-C18:0) + 0.010648 cardiolipin (14-methyl-hexadecanoyl, anteiso-C17) + 0.010648 cardiolipin (15-methyl-hexadecanoyl, iso-C17) + 0.0030965 CoA + 0.0030965 Co2+ + 0.025011 core oligosaccharide lipid A + 0.084104 CTP + 0.0030965 Cu2+ + 0.076147 L-cysteine + 0.021981 dATP + 0.010067 dCTP + 0.010067 dGTP + DNA replication + 0.02504 dTDP-L-rhamnose + 0.021981 dTTP + 0.0030965 FAD + 0.0030965 Fe2+ + 0.0030965 Fe3+ + 0.21909 L-glutamine + 0.21909 L-glutamate + 0.50987 Glycine + 0.0030965 Reduced glutathione + 0.13541 GTP + 35.5403 H2O + 0.079264 L-histidine + 0.2418 L-isoleucine + 0.0030965 potassium + 0.02504 KDO(2)-lipid IV(A) with laurate + 0.37539 L-leucine + 0.28544 L-lysine + 0.1278 L-methionine + 0.0030965 magnesium + 0.0030965 Mn2+ + 0.0030965 Menaquinone 8 + 0.0030965 NAD+ + 0.0030965 NADP+ + 0.010648 phosphatidylethanolamine (dioctadecanoyl, n-C18:0) + 0.010648 Phosphatidylethanolamine (14-methyl-hexadecanoyl, anteiso-C17) + 0.010648 Phosphatidylethanolamine (15-methyl-hexadecanoyl, iso-C17) + 0.010648 Phosphatidylglycerol (dioctadecanoyl, n-C18:0) + 0.010648 Phosphatidylglycerol (14-methyl-hexadecanoyl, anteiso-C17) + 0.010648 Phosphatidylglycerol (15-methyl-hexadecanoyl, iso-C17) + 0.15452 L-phenylalanine + 0.0030965 Protoheme + 0.18435 L-proline + Protein biosynthesis + 0.0030965 Putrescine + 0.0030965 Pyridoxal 5-phosphate + 0.0030965 Ubiquinone-8 + 0.0030965 Riboflavin + RNA transcription + 0.17946 L-serine + 0.0030965 Siroheme + 0.0030965 sulfate + 0.0030965 Spermidine + 0.0030965 5,6,7,8-Tetrahydrofolate + 0.0030965 Thiamine diphosphate + 0.21107 L-threonine + 0.047202 L-tryptophan + 0.12068 L-tyrosine + 0.025011 Undecaprenyl diphosphate + 0.090832 UTP + 0.35223 L-valine + 0.0030965 Zinc → 0.025011 Peptidoglycan polymer (n-1 subunits) + 40 ADP + 0.0030965 apoprotein + Produced biomass + 0.0030965 Cobinamide + 0.0030965 5,6-Dimethylbenzimidazole + 40 H+ + 39.9969 phosphate + 0.48461 Diphosphate  (cytosol)

Genes: Campylobacter_coli_BFR_CA_9557__.RAST.CDS.36, Campylobacter_coli_BFR_CA_9557__.RAST.CDS.37, Campylobacter_coli_BFR_CA_9557__.RAST.CDS.38, Campylobacter_coli_BFR_CA_9557__.RAST.CDS.39, Campylobacter_coli_BFR_CA_9557__.RAST.CDS.1777, Campylobacter_coli_BFR_CA_9557__.RAST.CDS.1738